A KEGG organism pathway
Organism: Oryctolagus cuniculus (rabbit) (Eukaryotes > Animals > Mammals > Lagomorpha)
Projected from a reference pathway through KEGG orthologs, so not all of it need apply to this organism.

Interactions and regulation (reference wiring, genes placed by orthology):
- Key: -> activation, -| inhibition, => induced expression, =| repressed expression, --- binding, -+- dissociation, ..> indirect effect, -/- lost interaction, ... state change.
- LAMC3 group (LAMC3, LAMA2, LAMA1, LAMA3, LAMA5, LAMA4, LAMB1, LAMB2, LAMB3, LAMC1) -> the complex of ITGB1 + ITGA3
- VCAM1 -> the complex of ITGA9/100339625 [ITGA9] + ITGB1
- FN1 -> the complex of ITGB1 + ITGA5
- FN1 -> the complex of ITGAV + ITGB1
- COL1A2 group (COL1A2, COL1A1, COL2A1, COL4A6, COL4A5, COL4A4, COL4A1, COL4A2, COL4A3, COL6A6, COL6A5, COL6A1, COL6A2, COL6A3, COL9A2, COL9A3, COL9A1, 103351483 [COL1A]) -> the complex of ITGB1 + ITGA1
- LAMC3 group -> the complex of ITGB1 + ITGA1
- COL1A2 group -> the complex of ITGA2 + ITGB1
- LAMC3 group -> the complex of ITGA2 + ITGB1
- CHAD -> the complex of ITGA2 + ITGB1
- RELN -> the complex of ITGB1 + ITGA3
- THBS3 group (THBS3, THBS4, THBS2, THBS1) -> the complex of ITGB1 + ITGA3
- LAMC3 group -> the complex of ITGB1 + ITGA6
- SPP1 -> the complex of ITGA9/100339625 [ITGA9] + ITGB1
- TNC group (TNC, TNR, TNN, TNXB, 127488898 [TN]) -> the complex of ITGA9/100339625 [ITGA9] + ITGB1
- VCAM1 -> the complex of ITGB1 + ITGA4
- ICAM4 -> the complex of ITGB1 + ITGA4
- MADCAM1 -> the complex of ITGB1 + ITGA4
- CDH1 -> the complex of ITGAE + ITGB7
- ICAM1 group (ICAM1, ICAM2, ICAM3, ICAM4) -> the complex of ITGAL + ITGB2
- C3 -> the complex of ITGAM + ITGB2
- ICAM1/ICAM4 -> the complex of ITGAM + ITGB2
- FGA/FGB/FGG -> the complex of ITGAM + ITGB2
- FN1 -> the complex of ITGA8 + ITGB1
- VTN -> the complex of ITGA8 + ITGB1
- TNC group -> the complex of ITGA8 + ITGB1
- FBN1 -> the complex of ITGB1 + ITGA5
- DSPP -> the complex of ITGB1 + ITGA5
- SPP1 -> the complex of ITGB1 + ITGA5
- THBS3 group -> the complex of ITGB1 + ITGA5
- SPP1 -> the complex of ITGAV + ITGB1
- VTN -> the complex of ITGAV + ITGB1
- VTN -> the complex of ITGAV + ITGB3
- FN1 -> the complex of ITGAV + ITGB3
- VWF -> the complex of ITGAV + ITGB3
- SPP1 -> the complex of ITGAV + ITGB3
- COL1A2 group -> the complex of ITGA10 + ITGB1
- COL1A2 group -> the complex of ITGA11 + ITGB1
- LAMC3 group -> the complex of ITGB1 + ITGA7/127487418 [ITGA7]
- LAMC3 group -> the complex of ITGA6 + ITGB4
- FN1 -> the complex of ITGA4 + ITGB7
- FN1 -> the complex of ITGB1 + ITGA4
- SPP1 -> the complex of ITGB1 + ITGA4
- THBS3 group -> the complex of ITGB1 + ITGA4
- MADCAM1 -> the complex of ITGA4 + ITGB7
- VCAM1 -> the complex of ITGA4 + ITGB7
- C3 -> the complex of 100351616 [ITGAX] + ITGB2
- ICAM1/ICAM4 -> the complex of 100351616 [ITGAX] + ITGB2
- FGA/FGB/FGG -> the complex of 100351616 [ITGAX] + ITGB2
- ICAM3 -> the complex of ITGAD + ITGB2
- VCAM1 -> the complex of ITGAD + ITGB2
- FGA/FGB/FGG -> the complex of ITGAD + ITGB2
- the complex of NPNT + FREM1/FREM2 + FRAS1 -> the complex of ITGA8 + ITGB1
- FN1 -> the complex of ITGA2B + ITGB3
- VWF -> the complex of ITGA2B + ITGB3
- THBS3 group -> the complex of ITGA2B + ITGB3
- FGA/FGB/FGG -> the complex of ITGA2B + ITGB3
- THBS3 group -> the complex of ITGAV + ITGB3
- VTN -> the complex of ITGAV + ITGB5
- IBSP -> the complex of ITGAV + ITGB5
- SPP1 -> the complex of ITGAV + ITGB5
- DMP1 -> the complex of ITGAV + ITGB3
- FGA/FGB/FGG -> the complex of ITGAV + ITGB3
- TGFB1 group (TGFB1, 100352301 [TGFB1], 100352552 [TGFB1], 100352810 [TGFB1], 100353067 [TGFB1], 103345448 [TGFB1], 103345451 [TGFB1], 103345452 [TGFB1], 108175468 [TGFB1]) -> the complex of ITGAV + ITGB5
- SPP1 -> the complex of ITGA4 + ITGB7
- FN1 -> the complex of ITGAD + ITGB2
- VTN -> the complex of ITGA2B + ITGB3
- FN1 -> the complex of ITGB6 + ITGAV
- TNC group -> the complex of ITGB6 + ITGAV
- FN1 -> the complex of ITGB8 + ITGAV
- DSPP -> the complex of ITGB6 + ITGAV
- TGFB1 group -> the complex of ITGB6 + ITGAV
- TGFB1 group -> the complex of ITGB8 + ITGAV
- CHAD group (LAMC3, CHAD, COL1A2, COL1A1, COL2A1, COL4A6, COL4A5, COL4A4, COL4A1, COL4A2, COL4A3, COL6A6, COL6A5, COL6A1, COL6A2, COL6A3, COL9A2, COL9A3, COL9A1, THBS3, THBS4, THBS2, FREM1, FREM2, DMP1, DSPP, FBN1, FGA, FGB, FGG, FN1, NPNT, LAMA2, LAMA1, TNC, TNR, TNN, TNXB, IBSP, ICAM1, ICAM2, ICAM3, ICAM4, LAMA3, LAMA5, LAMA4, LAMB1, LAMB2, LAMB3, LAMC1, RELN, SPP1, TGFB1, THBS1, C3, VCAM1, VTN, VWF, FRAS1, MADCAM1, CDH1, 103351483 [COL1A], 127488898 [TN], 100352301 [TGFB1], 100352552 [TGFB1], 100352810 [TGFB1], 100353067 [TGFB1], 103345448 [TGFB1], 103345451 [TGFB1], 103345452 [TGFB1], 108175468 [TGFB1]) -> the complex of ITGB1 group (ITGB1, ITGB2, ITGB3, ITGB4, ITGB5, ITGB6, ITGB7, ITGB8) + ITGA11 group (ITGA11, ITGA6, ITGA1, ITGA2, ITGA2B, ITGA3, ITGA4, ITGA5, ITGA7, ITGA9, ITGAD, ITGAE, ITGAL, ITGAM, ITGAV, ITGA10, ITGA8, 127487418 [ITGA7], 100339625 [ITGA9], 100351616 [ITGAX])
- the complex of ITGB1 group + ITGA11 group -> FLNB/FLNA/FLNC; TLN2/TLN1; VCL; PXN; ACTN1/ACTN4; FERMT2/FERMT1/FERMT3; the complex of PARVA/PARVB/PARVG + LIMS1/LIMS2 + ILK; PTK2; SRC
- PXN -> ACTB/100008822 [ACTB_G1]/100341037 [ACTB_G1]
- VCL -> ACTB/100008822 [ACTB_G1]/100341037 [ACTB_G1]
- TLN2/TLN1 -> ACTB/100008822 [ACTB_G1]/100341037 [ACTB_G1]
- FLNB/FLNA/FLNC -> ACTB/100008822 [ACTB_G1]/100341037 [ACTB_G1]
- the complex of PARVA/PARVB/PARVG + LIMS1/LIMS2 + ILK -> ACTB/100008822 [ACTB_G1]/100341037 [ACTB_G1]; ARHGEF6
- ARHGEF6 -> RAC1/RAC2; CDC42/100344482 [CDC42]
- CDC42/100344482 [CDC42] -> ACTB/100008822 [ACTB_G1]/100341037 [ACTB_G1] (indirect effect)
- RAC1/RAC2 -> ACTB/100008822 [ACTB_G1]/100341037 [ACTB_G1] (indirect effect)
- ACTN1/ACTN4 -> ACTB/100008822 [ACTB_G1]/100341037 [ACTB_G1]
- SRC -> PIK3R3 group (PIK3R3, PIK3R1, PIK3CA, PIK3CB, PIK3CD)
- PIK3R3 group -> AKT2/AKT3/AKT1 (indirect effect)
- AKT2/AKT3/AKT1 -> MTOR (phosphorylation)
- PTK2 -> PIK3R3 group
- ILK -| GSK3B (phosphorylation)
- ILK -> AKT2/AKT3/AKT1 (phosphorylation)
- GSK3B -| CTNNB1 (phosphorylation)
- CTNNB1 -> CCND2/CCND3 (indirect effect)
- EGF group (EGF, VEGFD, VEGFC, HGF, IGF1, PDGFA, PDGFB, PGF, PDGFD, PDGFC, VEGFA, VEGFB) -> EGFR group (EGFR, ERBB2, FLT1, FLT4, IGF1R, KDR, MET, PDGFRA, PDGFRB, 100358984 [FLT1])
- EGFR group --- NCK2
- NCK2 --- LIMS1/LIMS2

Genes:
- PIK3CA (100337822): phosphatidylinositol-4,5-bisphosphate 3-kinase catalytic subunit alpha [K00922; EC 2.7.1.153]
- PIK3CB (100345181): phosphatidylinositol-4,5-bisphosphate 3-kinase catalytic subunit beta [K00922; EC 2.7.1.153]
- PIK3CD (100348663): phosphatidylinositol-4,5-bisphosphate 3-kinase catalytic subunit delta [K00922; EC 2.7.1.153]
- CTNNB1 (100125985): catenin beta 1 [K02105]
- PIK3R3 (100345250): phosphatidylinositol 3-kinase regulatory subunit gamma [K02649]
- PIK3R1 (100357841): phosphoinositide-3-kinase regulatory subunit 1 [K02649]
- GSK3B (100348842): glycogen synthase kinase 3 beta [K03083; EC 2.7.11.26]
- VWF (100009165): von Willebrand factor [K03900]
- FGA (100353616): fibrinogen alpha chain [K03903]
- FGB (100351341): fibrinogen beta chain [K03904]
- FGG (100351591): fibrinogen gamma chain [K03905]
- C3 (100009121): complement C3 alpha chain [K03990]
- EGF (100008808): epidermal growth factor [K04357]
- PDGFA (100352388): platelet derived growth factor subunit [K04359]
- EGFR (100008806): epidermal growth factor receptor [K04361; EC 2.7.10.1]
- PDGFRA (100343006): platelet derived growth factor receptor alpha [K04363; EC 2.7.10.1]
- RAC1 (100339873): ras-related C3 botulinum toxin substrate 1 (rho family, small GTP binding protein Rac1) [K04392]
- CDC42 (100008965): cell division cycle 42 [K04393]
- 100344482: cell division control protein 42 homolog [K04393]
- FLNB (100008760): filamin [K04437, K27392]
- FLNA (100328754): filamin [K04437]
- FLNA (100328756): FLNA protein [K04437]
- FLNC (100353671): filamin [K04437]
- AKT2 (100342852): AKT serine/threonine kinase 2 [K04456; EC 2.7.11.1]
- AKT3 (100353706): AKT serine/threonine kinase 3 [K04456; EC 2.7.11.1]
- AKT1 (127486116): RAC-alpha serine/threonine-protein kinase isoform X1 [K04456; EC 2.7.11.1]
- THBS3 (100343910): thrombospondin 3 [K04659]
- THBS4 (100357137): thrombospondin 4 [K04659]
- THBS2 (100357972): thrombospondin 2 [K04659]
- ERBB2 (100009554): erb-b2 receptor tyrosine kinase 2 [K05083; EC 2.7.10.1]
- IGF1R (100144342): insulin like growth factor 1 receptor [K05087; EC 2.7.10.1]
- PDGFRB (100342872): platelet derived growth factor receptor beta [K05089; EC 2.7.10.1]
- FLT1 (100343352): fms related tyrosine kinase 1 [K05096; EC 2.7.10.1]
- 100358984: vascular endothelial growth factor receptor kdr-like [K05096; EC 2.7.10.1]
- FLT4 (100008829): fms related tyrosine kinase 4 [K05097; EC 2.7.10.1]
- KDR (100008607): kinase insert domain receptor (a type III receptor tyrosine kinase) [K05098; EC 2.7.10.1]
- MET (100126565): MET proto-oncogene, receptor tyrosine kinase [K05099; EC 2.7.10.1]
- VEGFA (100008899): vascular endothelial growth factor [K05448]
- VEGFD (100338090): vascular endothelial growth factor [K05449]
- VEGFC (100338211): vascular endothelial growth factor [K05449]
- PDGFD (100008912): platelet derived growth factor [K05450]
- PDGFC (100350272): platelet derived growth factor [K05450]
- IGF1 (100008668): insulin like growth factor 1 [K05459]
- HGF (100316908): hepatocyte growth factor [K05460]
- LAMC1 (100351387): laminin subunit gamma-1 [K05635]
- LAMB1 (100358679): laminin subunit beta 1 [K05636]
- LAMA2 (100350500): laminin subunit alpha 2 [K05637]
- LAMA1 (100357482): laminin subunit alpha 1 [K05637]
- CDH1 (100356548): cadherin 1 [K05689]
- 100008822: actin beta/gamma 1 [K05692]
- ACTB (100009272): actin beta [K05692]
- 100341037: actin beta/gamma 1 [K05692]
- ACTN1 (100341378): alpha-actinin-1 isoform X1 [K05699]
- ACTN4 (100351066): alpha-actinin-4 isoform X1 [K05699]
- VCL (100357160): vinculin [K05700]
- SRC (100341599): SRC proto-oncogene, non-receptor tyrosine kinase [K05704; EC 2.7.10.2]
- FN1 (100328589): fibronectin 1 [K05717]
- ITGAL (100356927): integrin subunit alpha L [K05718]
- ITGB1 (100008898): integrin subunit beta 1 [K05719]
- PTK2 (100347455): protein tyrosine kinase 2 [K05725; EC 2.7.10.2]
- ARHGEF6 (100358647): rho guanine nucleotide exchange factor 6 isoform X1 [K05729]
- PXN (100353305): paxillin [K05760]
- COL1A2 (100008997): collagen type I alpha 2 chain [K06236]
- COL1A1 (100347598): collagen type I alpha 1 chain [K06236]
- 103351483: collagen alpha-2(I) chain-like [K06236]
- COL4A6 (100338437): collagen type IV alpha 6 chain [K06237]
- COL4A5 (100357427): collagen type IV alpha 5 chain [K06237]
- COL4A4 (100357900): collagen type IV alpha 4 chain [K06237]
- COL4A1 (100358256): collagen type IV alpha 1 chain [K06237]
- COL4A2 (100358522): collagen type IV alpha 2 chain [K06237]
- COL4A3 (108176892): collagen type IV alpha 3 chain [K06237]
- COL6A6 (100339915): collagen type VI alpha 6 chain [K06238]
- COL6A5 (100340417): collagen type VI alpha 5 chain [K06238]
- COL6A1 (100343947): collagen type VI alpha 1 chain [K06238]
- COL6A2 (100356474): collagen type VI alpha 2 chain [K06238]
- COL6A3 (103345754): collagen type VI alpha 3 chain [K06238]
- LAMA3 (100346886): laminin subunit alpha 3 [K06240]
- LAMA5 (103347398): laminin subunit alpha 5 [K06240]
- LAMA4 (108177458): laminin subunit alpha 4 [K06241]
- LAMB2 (100009388): laminin subunit beta 2 [K06243]
- LAMB3 (100342905): laminin subunit beta 3 [K06244]
- LAMC3 (103345292): laminin subunit gamma 3 [K06247]
- CHAD (100347341): chondroadherin [K06248]
- RELN (100341603): reelin [K06249; EC 3.4.21.-]
- SPP1 (100008982): secreted phosphoprotein 1 [K06250]
- VTN (100009128): vitronectin [K06251]
- TNC (100301551): tenascin [K06252]
- TNR (100347324): tenascin R [K06252]
- TNN (100356305): tenascin N [K06252]
- TNXB (100357231): tenascin XB [K06252]
- 127488898: LOW QUALITY PROTEIN: tenascin-X-like [K06252]
- IBSP (100344425): integrin binding sialoprotein [K06253]
- TLN2 (100354375): talin 2 [K06271]
- TLN1 (100358920): talin 1 [K06271]
- ILK (100355759): integrin-linked protein kinase [K06272; EC 2.7.11.1]
- PARVA (100354158): parvin alpha [K06275]
- PARVB (103347127): beta-parvin [K06275]
- PARVG (103347270): parvin gamma [K06275]
- ITGAM (100351865): integrin alpha-M [K06461]
- 100351616: integrin alpha-X isoform X1 [K06462]
- ITGB2 (100339049): integrin subunit beta 2 [K06464]
- ITGA2B (100008734): integrin subunit alpha 2b [K06476]
- ITGA1 (100342711): integrin subunit alpha 1 [K06480]
- ITGA2 (100101621): integrin subunit alpha 2 [K06481]
- ITGA3 (100348594): integrin subunit alpha 3 [K06482]
- ITGA4 (100346103): integrin subunit alpha 4 [K06483]
- ITGA5 (100009172): integrin subunit alpha 5 [K06484]
- ITGA6 (100008642): integrin subunit alpha 6 [K06485]
- ICAM3 (100344873): intercellular adhesion molecule 3 isoform X3 [K06486]
- ITGAV (100008956): integrin subunit alpha V [K06487]
- ICAM1 (100345640): intercellular adhesion molecule 1 [K06490]
- ITGB3 (100008735): integrin subunit beta 3 [K06493]
- ICAM2 (100356584): intercellular adhesion molecule 2 isoform X1 [K06523]
- ITGAE (100355227): integrin alpha-E isoform X1 [K06524]
- ITGB4 (100101587): integrin subunit beta 4 [K06525]
- VCAM1 (100008901): vascular cell adhesion molecule 1 [K06527]
- ICAM4 (103345717): intercellular adhesion molecule 4 isoform X1 [K06581]
- ITGA7 (100346005): integrin subunit alpha 7 [K06583]
- 127487418: integrin alpha 7 [K06583]
- ITGA8 (100351181): integrin subunit alpha 8 [K06584]
- 100339625: integrin alpha-9 [K06585]
- ITGA9 (103350383): integrin subunit alpha 9 [K06585]
- ITGA10 (100340248): integrin subunit alpha 10 [K06586]
- ITGA11 (100344251): integrin subunit alpha 11 [K06587]
- ITGB5 (100353546): integrin subunit beta 5 [K06588]
- ITGB6 (100338232): integrin subunit beta 6 [K06589]
- ITGB7 (100350557): integrin subunit beta 7 [K06590]
- ITGB8 (100009141): integrin subunit beta 8 [K06591]
- ITGAD (100351363): integrin alpha-D isoform X1 [K06594]
- MADCAM1 (103347357): mucosal vascular addressin cell adhesion molecule 1 [K06779]
- NPNT (100101608): nephronectin [K06824]
- FBN1 (100350931): fibrillin 1 [K06825]
- MTOR (100356164): mechanistic target of rapamycin [K07203; EC 2.7.11.1]
- RAC2 (100356520): ras-related C3 botulinum toxin substrate 2 (rho family, small GTP binding protein Rac2) [K07860]
- COL9A2 (100338915): collagen type IX alpha 2 chain [K08131]
- COL9A3 (100340815): collagen type IX alpha 3 chain [K08131]
- COL9A1 (103349793): collagen type IX alpha 1 chain [K08131]
- CCND2 (100009036): cyclin D2 [K10151]
- CCND3 (100009038): cyclin D3 [K10152]
- TGFB1 (100008645): transforming growth factor beta-1 [K13375]
- 100352301: transforming growth factor beta-1 [K13375]
- 100352552: transforming growth factor beta-1 [K13375]
- 100352810: transforming growth factor beta-1 [K13375]
- 100353067: transforming growth factor beta-1 [K13375]
- 103345448: transforming growth factor beta-1 [K13375]
- 103345451: transforming growth factor beta-1 [K13375]
- 103345452: transforming growth factor beta-1-like [K13375]
- 108175468: transforming growth factor beta-1-like [K13375]
- THBS1 (100350430): thrombospondin 1 [K16857]
- VEGFB (127487461): vascular endothelial growth factor B [K16858]
- PGF (100339515): placental growth factor [K16859]
- FERMT1 (100341159): fermitin family homolog 1 [K17082]
- FERMT2 (100348677): fermitin family homolog 2 isoform X1 [K17083]
- FERMT3 (103346983): fermitin family homolog 3 [K17084]
- PDGFB (100358772): platelet derived growth factor subunit [K17386]
- COL2A1 (100009005): collagen type II alpha 1 chain [K19719]
- NCK2 (100353755): NCK adaptor protein 2 [K19862]
- DMP1 (100345183): dentin matrix acidic phosphoprotein 1 [K23328]
- LIMS1 (100346868): LIM and senescent cell antigen-like-containing domain protein 1 isoform X3 [K23354]
- LIMS2 (103348735): LIM and senescent cell antigen-like-containing domain protein 2 isoform X1 [K23354]
- FRAS1 (100358450): extracelluar matrix protein FRAS1 [K23379]
- FREM1 (100340366): FRAS1-related extracelluar matrix protein 1/2 [K23380]
- FREM2 (100357948): FRAS1-related extracelluar matrix protein 1/2 [K23380]
- DSPP (100347075): dentin sialophosphoprotein [K23573]

Name of this pathway: Integrin signaling - Oryctolagus cuniculus (rabbit)
KEGG pathway ocu04518
